Photosynthesis > photophosphorylation > chlororespiration > NADH dehydrogenase-like (NDH) complex > assembly and maintenance > Cpn60 chaperonin heterodimer > subunit alpha
Erigeron canadensis, MapMan bin assignment (PLAZA 5.0)

Identifier: 1.1.8.1.6.2.1
Parent bin: Photosynthesis > photophosphorylation > chlororespiration > NADH dehydrogenase-like (NDH) complex > assembly and maintenance > Cpn60 chaperonin heterodimer

Genes assigned to this bin (3):
- ECA238G3848
- ECA248G3228
- ECA238G1078
